# Glycosaminoglycan biosynthesis - heparan sulfate / heparin - Bemisia tabaci (sweet potato whitefly)
KEGG pathway btab00534
Organism: Bemisia tabaci (sweet potato whitefly) (Eukaryotes > Animals > Insects > other Insecta)
The steps and any description are KEGG's general ones. This genome's genes are matched to them by orthology.
Class: Metabolism > Glycan biosynthesis and metabolism

Glycosaminoglycan biosynthesis, linkage tetrasaccharide (module M00057, complete in this genome):
Step 1: [Protein]-L-serine => (Xyl)1 (Ser)1. UDP-D-xylose + [Protein]-L-serine <=> UDP + G00154 (R05925, EC 2.4.2.26). Catalysed by protein xylosyltransferase: oxt (109033474).
Step 2: (Xyl)1 (Ser)1 => (Gal)1 (Xyl)1 (Ser)1. UDP-D-galactose + G00154 <=> UDP + G00155 (R05926, EC 2.4.1.133). Catalysed by xylosylprotein 4-beta-galactosyltransferase: 109037025, 109039279, 109040034.
Step 3: (Gal)1 (Xyl)1 (Ser)1 => (Gal)2 (Xyl)1 (Ser)1. UDP-D-galactose + G00155 <=> UDP + G00156 (R05927, EC 2.4.1.134). Catalysed by galactosylxylosylprotein 3-beta-galactosyltransferase: 109035941.
Step 4: (Gal)2 (Xyl)1 (Ser)1 => (Gal)2 (GlcA)1 (Xyl)1 (Ser)1. UDP-D-glucuronate + G00156 <=> UDP + G00157 (R05928, EC 2.4.1.135). Catalysed by galactosylgalactosylxylosylprotein 3-beta-glucuronosyltransferase 3: GlcAT-I (109032291).

Glycosaminoglycan biosynthesis, heparan sulfate backbone (module M00059, complete in this genome):
Step 1: (Gal)2 (GlcA)1 (Xyl)1 (Ser)1 => (Gal)2 (GlcA)1 (GlcNAc)1 (Xyl)1 (Ser)1. UDP-N-acetyl-D-glucosamine + G00157 <=> UDP + G00162 (R05930, EC 2.4.1.223). Catalysed by alpha-1,4-N-acetylglucosaminyltransferase EXTL3: botv (109030556).
Step 2: (Gal)2 (GlcA)1 (GlcNAc)1 (Xyl)1 (Ser)1 => (Gal)2 (GlcA)2 (GlcNAc)1 (Xyl)1 (Ser)1. UDP-D-glucuronate + G00162 <=> UDP + G00163 (R05935, EC 2.4.1.225). Catalysed by glucuronyl/N-acetylglucosaminyl transferase EXT1: ttv (109034604); glucuronyl/N-acetylglucosaminyl transferase EXT2: sotv (109035894).
Step 3: (Gal)2 (GlcA)2 (GlcNAc)1 (Xyl)1 (Ser)1 => (Gal)2 (GlcA)2 (GlcNAc)2 (Xyl)1 (Ser)1. UDP-N-acetyl-D-glucosamine + G00163 <=> UDP + G00164 (R05936, EC 2.4.1.224). Catalysed by alpha-1,4-N-acetylglucosaminyltransferase EXTL3: botv.

Further reactions:
- G00164 + UDP-D-glucuronate <=> G00165 + UDP (R10138, EC 2.4.1.225). Catalysed by glucuronyl/N-acetylglucosaminyl transferase EXT1: ttv; glucuronyl/N-acetylglucosaminyl transferase EXT2: sotv.
- G00165 + UDP-N-acetyl-D-glucosamine <=> G13062 + UDP (R10139, EC 2.4.1.224). Catalysed by glucuronyl/N-acetylglucosaminyl transferase EXT1: ttv; glucuronyl/N-acetylglucosaminyl transferase EXT2: sotv.

Other genes on the map:
- Hsepi (109035995): D-glucuronyl C5-epimerase [K01793; EC 5.1.3.17]
- Hs2st (109043178): heparan sulfate 2-O-sulfotransferase HS2ST1 [K02513; EC 2.8.2.-]
- Hs6st (109038583): heparan sulfate 6-O-sulfotransferase HS6ST1 [K02514; EC 2.8.2.-]
- sfl (109037707): bifunctional heparan sulfate N-deacetylase/N-sulfotransferase [K02577; EC 3.5.1.-, 2.8.2.8]
- Hs3st-A (109041313): heparan sulfate glucosamine 3-O-sulfotransferase 1 [K08104; EC 2.8.2.23]

Modules complete in this genome:
- Glycosaminoglycan biosynthesis, linkage tetrasaccharide (M00057)
- Glycosaminoglycan biosynthesis, heparan sulfate backbone (M00059)
